Organism: Avicennia marina
Source: MapMan bin assignment (PLAZA 5.0)

RDNA chromatin factor (2):
MSTRG.432, MSTRG.8085

RDNA transcriptional regulator (1):
MSTRG.26530

RDNA transcriptional regulator (1):
MSTRG.21553

MapMan bin: Protein biosynthesis > ribosome biogenesis > rRNA biosynthesis > rRNA transcription
Identifier: 17.1.1.1
Parent bin: Protein biosynthesis > ribosome biogenesis > rRNA biosynthesis
Child terms with annotated genes: Protein biosynthesis > ribosome biogenesis > rRNA biosynthesis > rRNA transcription > rDNA chromatin transcription factor (NCL) (2); Protein biosynthesis > ribosome biogenesis > rRNA biosynthesis > rRNA transcription > rDNA transcriptional regulator (NOF1) (1); Protein biosynthesis > ribosome biogenesis > rRNA biosynthesis > rRNA transcription > rDNA transcriptional regulator (MAS2) (1)
